Pathway: Sulfur metabolism - Xenopus tropicalis (tropical clawed frog)
KEGG pathway xtr00920
Organism: Xenopus tropicalis (tropical clawed frog) (Eukaryotes > Animals > Amphibians > Anura)
Projected from a reference pathway through KEGG orthologs, so not all of it need apply to this organism.
Class: Metabolism > Energy metabolism

Sulfur is an essential element for life and the metabolism of organic sulfur compounds plays an important role in the global sulfur cycle. Sulfur occurs in various oxidation states ranging from +6 in sulfate to -2 in sulfide (H2S). Sulfate reduction can occur in both an energy consuming assimilatory pathway and an energy producing dissimilatory pathway. The assimilatory pathway, which is found in a wide range of organisms, produces reduced sulfur compounds for the biosynthesis of S-containing amino acids and does not lead to direct excretion of sulfide. In the dissimilatory pathway, which is restricted to obligatory anaerobic bacterial and archaeal lineages, sulfate (or sulfur) is the terminal electron acceptor of the respiratory chain producing large quantities of inorganic sulfide. Both pathways start from the activation of sulfate by reaction with ATP to form adenylyl sulfate (APS). In the assimilatory pathway APS is converted to 3'-phosphoadenylyl sulfate (PAPS) and then reduced to sulfite, and sulfite is further reduced to sulfide by the assimilatory sulfite reductase. In the dissimilatory pathway APS is directly reduced to sulfite, and sulfite is further reduced to sulfide by the dissimilatory sulfite reductase. The capacity for oxidation of sulfur is quite widespread among bacteria and archaea, comprising phototrophs and chemolithoautotrophs. The SOX (sulfur-oxidation) system is a well-known sulfur oxidation pathway and is found in both photosynthetic and non-photosynthetic sulfur-oxidizing bacteria. Green sulfur bacteria and purple sulfur bacteria carry out anoxygenic photosynthesis with reduced sulfur compounds such as sulfide and elemental sulfur, as well as thiosulfate (in some species with the SOX system), as the electron donor for photoautotrophic growth. In some chemolithoautotrophic sulfur oxidizers (such as Thiobacillus denitrificans), it has been suggested that dissimilatory sulfur reduction enzymes operate in the reverse direction, forming a sulfur oxidation pathway from sulfite to APS and then to sulfate.

Reactions:
- Sulfate <=> Adenylyl sulfate. ATP + Sulfate <=> Diphosphate + Adenylyl sulfate (R00529, EC 2.7.7.4). Catalysed by 3'-phosphoadenosine 5'-phosphosulfate synthase: papss2 (100494746), papss1 (448413).
- Adenylyl sulfate => 3'-Phosphoadenylyl sulfate. ATP + Adenylyl sulfate <=> ADP + 3'-Phosphoadenylyl sulfate (R00509, EC 2.7.1.25). Catalysed by 3'-phosphoadenosine 5'-phosphosulfate synthase: papss2, papss1.
- 3'-Phosphoadenylyl sulfate => Adenylyl sulfate. 3'-Phosphoadenylyl sulfate + H2O <=> Adenylyl sulfate + Orthophosphate (R00508, EC 3.1.3.7). Catalysed by 3'(2'), 5'-bisphosphate nucleotidase: bpnt1 (100488833); Golgi-resident PAP phosphatase: bpnt2 (548969).
- Sulfite => Sulfate. Sulfite + Oxygen + H2O <=> Sulfate + Hydrogen peroxide (R00533, EC 1.8.3.1). Catalysed by sulfite oxidase: suox (100145725).
- Hydrogen sulfide => Polysulfide. n Hydrogen sulfide + n Quinone <=> Polysulfide + n Hydroquinone (R10152, EC 1.8.5.4). Catalysed by sulfide:quinone oxidoreductase: sqor (549710).
- Hydrogen sulfide => S-Sulfanylglutathione. Hydrogen sulfide + Glutathione + Quinone <=> S-Sulfanylglutathione + Hydroquinone (R11929, EC 1.8.5.8). Catalysed by eukaryotic sulfide quinone oxidoreductase: sqor.
- S-Sulfanylglutathione => Sulfite. S-Sulfanylglutathione + Oxygen + H2O <=> Glutathione + Sulfite (R08678, EC 1.13.11.18). Catalysed by sulfur dioxygenase: ethe1 (448221).
- Methanethiol => Hydrogen sulfide. Methanethiol + Oxygen + H2O <=> Hydrogen sulfide + Formaldehyde + Hydrogen peroxide (R01851, EC 1.8.3.4). Catalysed by methanethiol oxidase: selenbp1 (549504).
- Thiosulfate => Sulfite. Thiosulfate + Cyanide ion <=> Sulfite + Thiocyanate (R01931, EC 2.8.1.1). Catalysed by thiosulfate/3-mercaptopyruvate sulfurtransferase: tst (100125137), 100492858, mpst (448116).

Compounds on the reference map, across all species:
Acetate; Succinate; 3'-Phosphoadenylyl sulfate; Adenosine 3',5'-bisphosphate; Sulfate; L-Serine; Acetaldehyde; Sulfur; Sulfite; L-Cysteine; L-Homocysteine; Adenylyl sulfate; Taurine; L-Homoserine; Hydrogen sulfide; Thiosulfate; Methanethiol; Dimethyl sulfide; O-Acetyl-L-serine; O-Succinyl-L-homoserine; Trithionate; Tetrathionate; 2-(Methylthio)ethanesulfonate; S,S-Dimethyl-beta-propiothetin; 3-(Methylthio)propanoate; Dimethyl sulfone; Dimethyl sulfoxide; Methanesulfonic acid; Alkanesulfonate; Polysulfide; 3-(Methylthio)propanoyl-CoA; 3-(Methylthio)acryloyl-CoA

References:
- Grein F et al. Unifying concepts in anaerobic respiration: Insights from dissimilatory sulfur metabolism. Biochim Biophys Acta 1827:145-60 (2013) doi:10.1016/j.bbabio.2012.09.001
- Fauque GD and Barton LL. Hemoproteins in dissimilatory sulfate- and sulfur-reducing prokaryotes. Adv Microb Physiol 60:1-90 (2012) doi:10.1016/B978-0-12-398264-3.00001-2
- Sakurai H et al. Inorganic sulfur oxidizing system in green sulfur bacteria. Photosynth Res 104:163-76 (2010) doi:10.1007/s11120-010-9531-2
- Falkenby LG et al. Quantitative proteomics of Chlorobaculum tepidum: insights into the sulfur metabolism of a phototrophic green sulfur bacterium. FEMS Microbiol Lett 323:142-50 (2011) doi:10.1111/j.1574-6968.2011.02370.x
- Gregersen LH et al. Mechanisms and evolution of oxidative sulfur metabolism in green sulfur bacteria. Front Microbiol 2:116 (2011) doi:10.3389/fmicb.2011.00116
- Beller HR et al. The genome sequence of the obligately chemolithoautotrophic, facultatively anaerobic bacterium Thiobacillus denitrificans. J Bacteriol 188:1473-88 (2006) doi:10.1128/JB.188.4.1473-1488.2006
- Pott AS and Dahl C. Sirohaem sulfite reductase and other proteins encoded by genes at the dsr locus of Chromatium vinosum are involved in the oxidation of intracellular sulfur. Microbiology 144 ( Pt 7):1881-94 (1998) PMID:9695921
- Frigaard NU and Dahl C. Sulfur metabolism in phototrophic sulfur bacteria. Adv Microb Physiol 54:103-200 (2009) doi:10.1016/S0065-2911(08)00002-7
